One subsystem of EMBL GEMs Algoriphagus mannitolivorans DSM 15301, a genome-scale metabolic model of Algoriphagus mannitolivorans DSM 15301: 3 reactions.
The model file names no subsystems; reactions are grouped by the subsystem or pathway that their identifiers have in BiGG, VMH, KEGG or MetaCyc, so a group may be only a fragment of its pathway.

1. Galactose 1 phosphate uridylyltransferase, EC 2.7.7.64
   Alpha-D-Galactose 1-phosphate + H+ + UTP <=> Diphosphate + UDPgalactose  (cytosol)

2. Beta-glucuronidase (tryptophanyl)
   H2O + Tryptophanyl-beta-D-glucuronide => D-Glucuronate + H+ + L-Tryptophan  (cytosol)

3. Glucuronosyltransferase (tryptophanyl)
   L-Tryptophan + UDP-D-glucuronate <=> UDP + Tryptophanyl-beta-D-glucuronide  (cytosol)

Subsystem: Galactose metabolism